# Cellular respiration > oxidative phosphorylation > cytochrome c oxidase complex > accessory assembly components > component COX19

Organism: Quercus lobata
Source: MapMan bin assignment (PLAZA 5.0)

Genes assigned to this bin (2):
- QL05p021035
- QL05p020889

Identifier: 2.4.5.2.7
Parent bin: Cellular respiration > oxidative phosphorylation > cytochrome c oxidase complex > accessory assembly components
